RNA biosynthesis > transcriptional regulation > transcription factor (BZR)
Pisum sativum, MapMan bin assignment (PLAZA 5.0)

Identifier: 15.5.37
Parent bin: RNA biosynthesis > transcriptional regulation

Genes assigned to this bin (7):
Psat2g144320 Psat2g161520 Psat3g108680 Psat5g017520 Psat5g234440 Psat5g235320 Psat6g006960
